# Terpenoid backbone biosynthesis - Burkholderia humptydooensis FDAARGOS_899
KEGG pathway bhg00900
Organism: Burkholderia humptydooensis FDAARGOS_899 (Prokaryotes > Bacteria > Betaproteobacteria > Burkholderia)
The steps and any description are KEGG's general ones. This genome's genes are matched to them by orthology.
Class: Metabolism > Metabolism of terpenoids and polyketides

[C5 isoprenoid biosynthesis, non-mevalonate pathway (module M00096, partly present)]
Step 1: D-Glyceraldehyde 3-phosphate + Pyruvate <=> 1-Deoxy-D-xylulose 5-phosphate. Pyruvate + D-Glyceraldehyde 3-phosphate <=> 1-Deoxy-D-xylulose 5-phosphate + CO2 (R05636, EC 2.2.1.7). Catalysed by 1-deoxy-D-xylulose-5-phosphate synthase: dxs (I6G56_26385).
Step 2: 1-Deoxy-D-xylulose 5-phosphate => 2-C-Methyl-D-erythritol 4-phosphate. 2-C-Methyl-D-erythritol 4-phosphate + NADP+ <=> 1-Deoxy-D-xylulose 5-phosphate + NADPH + H+ (R05688, EC 1.1.1.267). Catalysed by 1-deoxy-D-xylulose-5-phosphate reductoisomerase: I6G56_13015.
Step 3: 2-C-Methyl-D-erythritol 4-phosphate => 4-(Cytidine 5'-diphospho)-2-C-methyl-D-erythritol. 2-C-Methyl-D-erythritol 4-phosphate + CTP <=> 4-(Cytidine 5'-diphospho)-2-C-methyl-D-erythritol + Diphosphate (R05633, EC 2.7.7.60). Catalysed by 2-C-methyl-D-erythritol 4-phosphate cytidylyltransferase: I6G56_12685.
Step 4: 4-(Cytidine 5'-diphospho)-2-C-methyl-D-erythritol => 2-Phospho-4-(cytidine 5'-diphospho)-2-C-methyl-D-erythritol. 4-(Cytidine 5'-diphospho)-2-C-methyl-D-erythritol + ATP <=> 2-Phospho-4-(cytidine 5'-diphospho)-2-C-methyl-D-erythritol + ADP (R05634, EC 2.7.1.148). Catalysed by 4-diphosphocytidyl-2-C-methyl-D-erythritol kinase: ispE (I6G56_04000).
Step 5: 2-Phospho-4-(cytidine 5'-diphospho)-2-C-methyl-D-erythritol => 2-C-Methyl-D-erythritol 2,4-cyclodiphosphate. 2-Phospho-4-(cytidine 5'-diphospho)-2-C-methyl-D-erythritol <=> 2-C-Methyl-D-erythritol 2,4-cyclodiphosphate + CMP (R05637, EC 4.6.1.12). Catalysed by 2-C-methyl-D-erythritol 2,4-cyclodiphosphate synthase: I6G56_12680.
Step 6: 2-C-Methyl-D-erythritol 2,4-cyclodiphosphate => 1-Hydroxy-2-methyl-2-butenyl 4-diphosphate. 2-C-Methyl-D-erythritol 2,4-cyclodiphosphate + 2 Reduced ferredoxin <=> 1-Hydroxy-2-methyl-2-butenyl 4-diphosphate + H2O + 2 Oxidized ferredoxin (R08689, EC 1.17.7.1). Catalysed by (E)-4-hydroxy-3-methylbut-2-enyl-diphosphate synthase: ispG (I6G56_11960). Alternatively: 1-Hydroxy-2-methyl-2-butenyl 4-diphosphate + H2O + Oxidized flavodoxin <=> 2-C-Methyl-D-erythritol 2,4-cyclodiphosphate + Reduced flavodoxin (R10859, EC 1.17.7.3). Catalysed by (E)-4-hydroxy-3-methylbut-2-enyl-diphosphate synthase: ispG.
Step 7: 1-Hydroxy-2-methyl-2-butenyl 4-diphosphate => Isopentenyl diphosphate. 1-Hydroxy-2-methyl-2-butenyl 4-diphosphate + 2 Reduced ferredoxin + 2 H+ <=> Isopentenyl diphosphate + 2 Oxidized ferredoxin + H2O (R05884, EC 1.17.7.4). Catalysed by 4-hydroxy-3-methylbut-2-en-1-yl diphosphate reductase: ispH (I6G56_05695), ispH (I6G56_30170).
Step 8: Isopentenyl diphosphate <=> Dimethylallyl diphosphate. Reaction R01123. No gene is listed for this step.

[C10-C20 isoprenoid biosynthesis, bacteria (module M00364, partly present)]
Step 1: Dimethylallyl diphosphate + Isopentenyl diphosphate => Geranyl diphosphate. Dimethylallyl diphosphate + Isopentenyl diphosphate <=> Diphosphate + Geranyl diphosphate (R01658, EC 2.5.1.1). Catalysed by farnesyl diphosphate synthase: I6G56_26390.
Step 2: Geranyl diphosphate + Isopentenyl diphosphate => trans,trans-Farnesyl diphosphate. Geranyl diphosphate + Isopentenyl diphosphate <=> Diphosphate + trans,trans-Farnesyl diphosphate (R02003, EC 2.5.1.10). Catalysed by farnesyl diphosphate synthase: I6G56_26390.
Step 3: trans,trans-Farnesyl diphosphate + Isopentenyl diphosphate => Geranylgeranyl diphosphate. Reaction R02061. No gene is listed for this step.

[Further reactions]
Acetyl-CoA <=> Acetoacetyl-CoA. 2 Acetyl-CoA <=> CoA + Acetoacetyl-CoA (R00238, EC 2.3.1.16, 2.3.1.9). Catalysed by acetyl-CoA C-acetyltransferase: I6G56_01805, I6G56_03300, I6G56_11815, I6G56_11840, I6G56_12450.
trans-Anhydromevalonate 5-phosphate => Isopentenyl phosphate. trans-Anhydromevalonate 5-phosphate <=> Isopentenyl phosphate + CO2 (R12895, EC 4.1.1.126). Catalysed by flavin prenyltransferase: I6G56_18300.
1-Hydroxy-2-methyl-2-butenyl 4-diphosphate => Dimethylallyl diphosphate. Dimethylallyl diphosphate + 2 Oxidized ferredoxin + H2O <=> 1-Hydroxy-2-methyl-2-butenyl 4-diphosphate + 2 Reduced ferredoxin + 2 H+ (R08210, EC 1.17.7.4). Catalysed by 4-hydroxy-3-methylbut-2-en-1-yl diphosphate reductase: ispH.
trans,trans-Farnesyl diphosphate => di-trans,poly-cis-Undecaprenyl diphosphate. trans,trans-Farnesyl diphosphate + 8 Isopentenyl diphosphate <=> di-trans,poly-cis-Undecaprenyl diphosphate + 8 Diphosphate (R06447, EC 2.5.1.31). Catalysed by undecaprenyl diphosphate synthase: uppS (I6G56_13025).
trans,trans-Farnesyl diphosphate => all-trans-Octaprenyl diphosphate. trans,trans-Farnesyl diphosphate + 5 Isopentenyl diphosphate <=> all-trans-Octaprenyl diphosphate + 5 Diphosphate (R09248, EC 2.5.1.90). Catalysed by octaprenyl-diphosphate synthase: I6G56_17700.
S-Farnesyl protein => Protein C-terminal S-farnesyl-L-cysteine. S-Farnesyl protein + H2O <=> Protein C-terminal S-farnesyl-L-cysteine + Peptide (R09845, EC 3.4.24.84). Catalysed by STE24 endopeptidase: I6G56_14680.
